Methionine biosynthesis in Aquabacterium olei NBRC 110486

Genome GCF_003100395.1 (Betaproteobacteria); 8 of 10 orthologous groups present.

- ThrA, Homoserine dehydrogenase (COG0460; EC 1.1.1.3): DEH84_RS11395 (WP_109038348.1, 440 aa)
  (1) L-homoserine + NAD(+) = L-aspartate 4-semialdehyde + NADH + H(+). (2) L-homoserine + NADP(+) = L-aspartate 4-semialdehyde + NADPH + H(+)
- MetC, Cystathionine gamma-synthase (COG0626; EC 2.5.1.48): DEH84_RS07975 (WP_109036345.1, 418 aa), DEH84_RS12165 (WP_109037082.1, 427 aa)
  O-succinyl-L-homoserine + L-cysteine = L,L-cystathionine + succinate + H(+)
- MET2, Homoserine O-acetyltransferase (COG2021; EC 2.3.1.31): DEH84_RS02285 (WP_109034387.1, 403 aa), DEH84_RS16255 (WP_109037827.1, 352 aa)
  L-homoserine + acetyl-CoA = O-acetyl-L-homoserine + CoA
- MET17, O-acetylhomoserine sulfhydrylase (COG2873; EC 2.5.1.49): DEH84_RS14635 (WP_109037514.1, 428 aa)
  O-acetyl-L-homoserine + methanethiol = L-methionine + acetate + H(+)
- MetE, Methionine synthase II (cobalamin-independent) (COG0620; EC 2.1.1.14): DEH84_RS15535 (WP_109038434.1, 767 aa)
  5-methyltetrahydropteroyltri-L-glutamate + L-homocysteine = tetrahydropteroyltri-L-glutamate + L-methionine
- MetH1, Methionine synthase I (cobalamin-dependent), methyltransferase domain (COG0646; EC 2.1.1.13): DEH84_RS16580 (WP_109037935.1, 368 aa)
  (6S)-5-methyl-5,6,7,8-tetrahydrofolate + L-homocysteine = (6S)-5,6,7,8-tetrahydrofolate + L-methionine
- MetH2, Methionine synthase I, cobalamin-binding domain (COG1410; EC 2.1.1.13): DEH84_RS02340 (WP_109034411.1, 937 aa)
  (6S)-5-methyl-5,6,7,8-tetrahydrofolate + L-homocysteine = (6S)-5,6,7,8-tetrahydrofolate + L-methionine
- MetK, S-adenosylmethionine synthetase (COG0192; EC 2.5.1.6): DEH84_RS17150 (WP_109038073.1, 394 aa)
  L-methionine + ATP + H2O = S-adenosyl-L-methionine + phosphate + diphosphate
Not found in this genome: MetA (COG1897), MetK2 (COG1812)
